One subsystem of EMBL GEMs Tropicibacter multivorans CECT 7557, a genome-scale metabolic model of Tropicibacter multivorans CECT 7557: 5 reactions and 5 genes.
The model file names no subsystems; reactions are grouped by the subsystem or pathway that their identifiers have in BiGG, VMH, KEGG or MetaCyc, so a group may be only a fragment of its pathway.

- L-Alanine + H2O + NAD+ => H+ + NADH + Ammonium + Pyruvate in the cytosol. L-alanine dehydrogenase (EC 1.4.1.1), encoded by WP_058290131.1.
- L-Aspartate 4-semialdehyde + H+ + NADPH + Putrescine => H2O + NADP+ + Carboxyspermidine in the cytosol. Carboxyspermidine dehydrogenase (EC 1.5.1.43), encoded by WP_058288329.1.
- H+ + Carboxyspermidine => CO2 + Spermidine in the cytosol. Carboxynorspermidine decarboxylase (EC 4.1.1.96), encoded by WP_082626467.1.
- N2-Acetyl-L-ornithine + L-Glutamate <=> N-Acetyl-L-glutamate + Ornithine in the cytosol. Ornithine transacetylase (EC 2.3.1.35), encoded by WP_058290488.1 or WP_058291169.1.
- L-Homoserine + O-Phospho-L-serine => O-Phospho-L-homoserine + L-Serine in the cytosol. Phosphoserine:homoserine phosphotransferase, no gene assigned.

Genes: WP_058290131.1, WP_082626467.1, WP_058288329.1, WP_058290488.1, WP_058291169.1

Subsystem: Amino Acid Metabolism